Pyrimidine metabolism in Acholeplasma oculi
Subsystem of EMBL GEMs Acholeplasma oculi, a genome-scale metabolic model of Acholeplasma oculi. It holds 4 reactions and 4 genes.
The model file names no subsystems; reactions are grouped by the subsystem or pathway that their identifiers have in BiGG, VMH, KEGG or MetaCyc, so a group may be only a fragment of its pathway.

1. DCMP deaminase (DCMPDA), EC 3.5.4.12
   DCMP + H+ + H2O ⇌ DUMP + Ammonium  (cytosol)
   Genes: WP_045749467.1

2. Pyrimidine-nucleoside phosphorylase (cytosine) (PYNP1), EC 2.4.2.2
   Cytosine + Alpha-D-Ribose 1-phosphate → Cytidine + Phosphate  (cytosol)
   Genes: WP_045749326.1

3. ITP:cytidine 5'-phosphotransferase (ITCY), EC 2.7.1.48
   Cytidine + ITP → CMP + H+ + IDP  (cytosol)
   Genes: WP_045748970.1

4. Uridine kinase (ITP:Uridine) (URIK3), EC 2.7.1.48
   ITP + Uridine → H+ + IDP + UMP  (cytosol)
   Genes: WP_045748970.1 or WP_079560627.1

Genes: WP_045749467.1, WP_045748970.1, WP_045749326.1, WP_079560627.1